Organism: Solanum lycopersicum
Source: MapMan bin assignment (MapMan store resource 539)

Glycolysis (35):
- ALDH11A3a (NADP-dependent glyceraldehyde-3-phosphate dehydrogenase)
- FBA6 (fructose-bisphosphate aldolase)
- FBA7 (fructose-1,6-bisphosphate aldolase)
- FBA8 (fructose-bisphosphate aldolase)
- GAPC2 (glyceraldehyde-3-phosphate dehydrogenase)
- GLX1 (glyoxalase-I)
- LOC101243849 (pyrophosphate--fructose 6-phosphate 1-phosphotransferase subunit beta-like)
- LOC101245182 (pyrophosphate--fructose 6-phosphate 1-phosphotransferase subunit beta-like)
- LOC101245455 (pyrophosphate--fructose 6-phosphate 1-phosphotransferase subunit alpha)
- LOC101245480 (ATP-dependent 6-phosphofructokinase 6)
- LOC101246811 (pyrophosphate--fructose 6-phosphate 1-phosphotransferase subunit alpha-like)
- LOC101247226 (hydroxyacylglutathione hydrolase cytoplasmic)
- LOC101250010 (pyruvate kinase, cytosolic isozyme)
- LOC101252443 (phosphoglycerate mutase-like protein AT74H)
- LOC101253902 (triosephosphate isomerase, cytosolic)
- LOC101254111 (phosphoglycerate kinase)
- LOC101255271 (glyoxalase)
- LOC101255800 (glyceraldehyde-3-phosphate dehydrogenase, cytosolic)
- LOC101256628 (phosphoglycerate mutase-like protein AT74H)
- LOC101256726 (phosphoglycerate mutase-like protein AT74)
- LOC101256921 (phosphoglycerate mutase-like protein AT74)
- LOC101259466 (lactoylglutathione lyase GLX1)
- LOC101259840 (ATP-dependent 6-phosphofructokinase 6-like)
- LOC101262427 (cytosolic enolase 3)
- LOC101263864 (protein DJ-1 homolog D)
- LOC101265671 (pyruvate kinase, cytosolic isozyme)
- LOC101266523 (hydroxyacylglutathione hydrolase 2, mitochondrial)
- LOC101266704 (ATP-dependent 6-phosphofructokinase 4, chloroplastic)
- LOC101268121 (ATP-dependent 6-phosphofructokinase 6)
- LOC101268752 (ATP-dependent 6-phosphofructokinase 3-like)
- Solyc02g080630
- Solyc03g111010
- Solyc04g011510
- Solyc05g005820
- Solyc08g081390

Pyruvate oxidation (11):
LOC544237, LOC101254693, LOC101244498, Solyc05g006520, LOC101248181, LOC101258551, LOC101266731, LOC101257033, LOC101249536, LOC101253414, LOC101245444

Tricarboxylic acid cycle (38):
LOC101268590 Solyc03g083450 mMDH1 LOC100736507 LOC101265625 LOC101248455 LOC101265278 LOC101249011 Solyc02g085350 LOC101264112 yp_009430463.1 SCOA LOC101258854 LOC101246168 LOC101258822 yp_009430452.1 LOC101245444 ICDH1 LOC101253277 mMDH2 LOC101246962 Solyc06g009830 LOC101254008 LOC101246460 Solyc01g097020
Solyc06g009820 LOC544237 LOC101246159 LOC543943 Solyc06g009840 LOC101253647 LOC101250127 LOC101252979 Solyc02g092730 LOC101262925 LOC543863 alpha-kGDH Solyc05g054640

Oxidative phosphorylation (198):
Solyc04g074550, Solyc05g013905, LOC101266519, LOC101261271, LOC101250483, LOC101247214, LOC101261389, Solyc05g046390, Aucsia-2, yp_009430444.1, LOC101263481, LOC101257727, LOC543892, Solyc08g082290, yp_009430464.1, LOC101262892, LOC101252838, Solyc00g500173, LOC101263000, Solyc12g008730, LOC101259463, yp_009430472.1, Solyc06g048430, yp_009430450.1, LOC101260683,
ABCI10, Solyc03g095730, Solyc00g500242, LOC101248453, Solyc07g065275, Solyc00g500348, LOC101264887, Solyc02g088700, Solyc08g077410, LOC101246224, Solyc07g019510, Solyc00g500169, Solyc06g060080, LOC101266454, LOC101268635, LOC101266937, Solyc09g150155, LOC101251706, LOC101260525, LOC101255923, Solyc08g005550, Solyc00g500225, LOC101264898, LOC101262441, Solyc00g500358,
LOC101244117, yp_009430454.1, Solyc03g019720, LOC101254148, Solyc00g500312, LOC101251858, Solyc00g500115, yp_009430451.1, yp_009430448.1, LOC101251044, LOC101257611, Solyc07g063160, LOC101257274, Solyc00g500303, LOC101261910, Solyc08g029270, LOC101246449, yp_009430462.1, Solyc12g057120, LOC101254842, atp4, yp_009430473.1, Solyc04g049870, LOC101248942, Solyc00g500240,
LOC101263978, Solyc06g042990, LOC101255896, Solyc08g065470, LOC101266144, Solyc11g005050, LOC101258335, LOC101244026, LOC101247875, LOC101262088, LOC101267272, Solyc00g052430, LOC101255084, LOC101265523, yp_009430461.1, Solyc12g036790, Solyc08g007805, LOC101257510, LOC101267820, LOC101264816, LOC104644452, Solyc05g008460, Solyc11g005060, LOC101258809, Solyc04g077755,
Solyc09g074870, Solyc00g049210, LOC101247776, LOC101259927, orf206, yp_009430447.1, Solyc11g063630, Solyc02g050290, nad9, Solyc05g012440, LOC101244937, Solyc00g500302, Solyc12g035840, LOC101257306, LOC101257386, LOC101267852, LOC101248556, Solyc06g067940, LOC101256786, LOC101250046, LOC101252836, LOC101258660, LOC101248061, LOC101248038, Solyc02g150141,
LOC101243858, Solyc06g005010, LOC101247948, yp_009430468.1, LOC101258498, yp_009430470.1, LOC101262000, LOC101255366, Solyc07g026770, LOC101247252, yp_009430453.1, Solyc10g048130, Solyc06g050870, Solyc00g500261, yp_009430478.1, Solyc00g500349, LOC101246140, Solyc01g079420, Solyc10g045580, yp_009430474.1, Solyc00g500249, Solyc10g082064, LOC101249170, LOC101251020, Solyc08g075550,
LOC101267068, LOC101252593, Solyc01g102830, Solyc05g012480, LOC101252187, LOC101268050, Solyc06g005020, Solyc00g500345, LOC101268533, Solyc06g065880, LOC101245288, Solyc11g028160, Solyc03g113670, nad6, Solyc07g006265, Solyc00g500186, LOC101264167, LOC101248174, yp_009430479.1, Solyc02g021390, Solyc00g500361, LOC101244808, LOC101250631, LOC101258913, Solyc00g500277,
Solyc00g500250, Solyc00g500364, UCP, Solyc00g500260, LOC101266482, LOC101264166, Solyc12g035910, LOC101264478, Solyc02g031770, yp_009430460.1, LOC101267818, LOC101258330, Solyc09g031680, Solyc10g080190, yp_009430455.1, Solyc06g071260, Solyc08g075540, LOC101250221, Solyc12g035895, Solyc11g063620, Solyc04g150111, Solyc03g118610, LOC101256324

MapMan bin: Cellular respiration
Identifier: 2
Child terms with annotated genes: Cellular respiration > glycolysis (35); Cellular respiration > pyruvate oxidation (11); Cellular respiration > tricarboxylic acid cycle (38); Cellular respiration > oxidative phosphorylation (198)
